Transport, extracellular in Lachnospiraceae nov ERR1022481 (part 1 of 2)
Subsystem of AGORA2 Lachnospiraceae nov ERR1022481, a genome-scale metabolic model of Lachnospiraceae nov ERR1022481, version 2.01. It holds 102 reactions and 104 genes.
Reactions are grouped by the subsystem they have in other AGORA2 strains.

reaction | equation | compartment | EC | gene rule | PMID
N-Acetyl-D-glucosamine transport via PEP:Pyr PTS | N-acetyl-D-glucosamine [extracellular] + Phosphoenolpyruvate [cytoplasm] => N-acetyl-D-glucosamine 6-phosphate(2-) [cytoplasm] + Pyruvate [cytoplasm] | several | 2.7.1.69 | ERR1022481.contigs.RAST.CDS.204 and unknown gene and ERR1022481.contigs.RAST.CDS.669 and ERR1022481.contigs.RAST.CDS.669 | -
acetate transporter | Acetate [extracellular] <=> Acetate [cytoplasm] | several | - | - | -
Adenosylcobalamin transport via ABC system | Adenosylcobalamin [extracellular] + ATP [cytoplasm] + H2O [cytoplasm] => Adenosylcobalamin [cytoplasm] + ADP [cytoplasm] + H+ [cytoplasm] + phosphate [cytoplasm] | several | - | (ERR1022481.contigs.RAST.CDS.1866 or ERR1022481.contigs.RAST.CDS.988 or ERR1022481.contigs.RAST.CDS.2400) and ERR1022481.contigs.RAST.CDS.1865 and (ERR1022481.contigs.RAST.CDS.989 or ERR1022481.contigs.RAST.CDS.1867) | -
L-alanyl-L-aspartate transport via ABC system | L-alanyl-L-aspartate [extracellular] + ATP [cytoplasm] + H2O [cytoplasm] => ADP [cytoplasm] + L-alanyl-L-aspartate [cytoplasm] + H+ [cytoplasm] + phosphate [cytoplasm] | several | - | ERR1022481.contigs.RAST.CDS.720 or ERR1022481.contigs.RAST.CDS.2939 or ERR1022481.contigs.RAST.CDS.302 or ERR1022481.contigs.RAST.CDS.2376 or ERR1022481.contigs.RAST.CDS.1702 or ERR1022481.contigs.RAST.CDS.1367 or ERR1022481.contigs.RAST.CDS.1359 or ERR1022481.contigs.RAST.CDS.2942 or ERR1022481.contigs.RAST.CDS.1704 or ERR1022481.contigs.RAST.CDS.1357 or ERR1022481.contigs.RAST.CDS.2374 or ERR1022481.contigs.RAST.CDS.2941 or ERR1022481.contigs.RAST.CDS.722 or ERR1022481.contigs.RAST.CDS.2940 or ERR1022481.contigs.RAST.CDS.1366 or ERR1022481.contigs.RAST.CDS.2375 or ERR1022481.contigs.RAST.CDS.1703 or ERR1022481.contigs.RAST.CDS.721 or ERR1022481.contigs.RAST.CDS.1358 or ERR1022481.contigs.RAST.CDS.565 or ERR1022481.contigs.RAST.CDS.298 or ERR1022481.contigs.RAST.CDS.2372 or ERR1022481.contigs.RAST.CDS.2215 or ERR1022481.contigs.RAST.CDS.1706 or ERR1022481.contigs.RAST.CDS.1493 or ERR1022481.contigs.RAST.CDS.1351 or ERR1022481.contigs.RAST.CDS.724 or ERR1022481.contigs.RAST.CDS.450 or ERR1022481.contigs.RAST.CDS.1355 | -
L-alanyl-L-glutamine transport via ABC system | L-alanyl-L-glutamine [extracellular] + ATP [cytoplasm] + H2O [cytoplasm] => ADP [cytoplasm] + L-alanyl-L-glutamine [cytoplasm] + H+ [cytoplasm] + phosphate [cytoplasm] | several | - | ERR1022481.contigs.RAST.CDS.720 or ERR1022481.contigs.RAST.CDS.2939 or ERR1022481.contigs.RAST.CDS.302 or ERR1022481.contigs.RAST.CDS.2376 or ERR1022481.contigs.RAST.CDS.1702 or ERR1022481.contigs.RAST.CDS.1367 or ERR1022481.contigs.RAST.CDS.1359 or ERR1022481.contigs.RAST.CDS.1704 or ERR1022481.contigs.RAST.CDS.2942 or ERR1022481.contigs.RAST.CDS.1357 or ERR1022481.contigs.RAST.CDS.2374 or ERR1022481.contigs.RAST.CDS.2941 or ERR1022481.contigs.RAST.CDS.722 or ERR1022481.contigs.RAST.CDS.1358 or ERR1022481.contigs.RAST.CDS.565 or ERR1022481.contigs.RAST.CDS.721 or ERR1022481.contigs.RAST.CDS.1703 or ERR1022481.contigs.RAST.CDS.2375 or ERR1022481.contigs.RAST.CDS.2940 or ERR1022481.contigs.RAST.CDS.1366 or ERR1022481.contigs.RAST.CDS.298 or ERR1022481.contigs.RAST.CDS.1351 or ERR1022481.contigs.RAST.CDS.450 or ERR1022481.contigs.RAST.CDS.724 or ERR1022481.contigs.RAST.CDS.1355 or ERR1022481.contigs.RAST.CDS.2215 or ERR1022481.contigs.RAST.CDS.2372 or ERR1022481.contigs.RAST.CDS.1493 or ERR1022481.contigs.RAST.CDS.1706 | -
L-alanyl-L-glutamate transport via ABC system | L-alanyl-L-glutamate [extracellular] + ATP [cytoplasm] + H2O [cytoplasm] => ADP [cytoplasm] + L-alanyl-L-glutamate [cytoplasm] + H+ [cytoplasm] + phosphate [cytoplasm] | several | - | ERR1022481.contigs.RAST.CDS.1359 or ERR1022481.contigs.RAST.CDS.1367 or ERR1022481.contigs.RAST.CDS.2939 or ERR1022481.contigs.RAST.CDS.720 or ERR1022481.contigs.RAST.CDS.1702 or ERR1022481.contigs.RAST.CDS.2376 or ERR1022481.contigs.RAST.CDS.302 or ERR1022481.contigs.RAST.CDS.2374 or ERR1022481.contigs.RAST.CDS.2941 or ERR1022481.contigs.RAST.CDS.722 or ERR1022481.contigs.RAST.CDS.1704 or ERR1022481.contigs.RAST.CDS.2942 or ERR1022481.contigs.RAST.CDS.1357 or ERR1022481.contigs.RAST.CDS.1703 or ERR1022481.contigs.RAST.CDS.721 or ERR1022481.contigs.RAST.CDS.565 or ERR1022481.contigs.RAST.CDS.1358 or ERR1022481.contigs.RAST.CDS.1366 or ERR1022481.contigs.RAST.CDS.2940 or ERR1022481.contigs.RAST.CDS.2375 or ERR1022481.contigs.RAST.CDS.298 or ERR1022481.contigs.RAST.CDS.2215 or ERR1022481.contigs.RAST.CDS.2372 or ERR1022481.contigs.RAST.CDS.1493 or ERR1022481.contigs.RAST.CDS.1706 or ERR1022481.contigs.RAST.CDS.1355 or ERR1022481.contigs.RAST.CDS.1351 or ERR1022481.contigs.RAST.CDS.450 or ERR1022481.contigs.RAST.CDS.724 | -
L-alanylglycine transport via ABC system | L-alanylglycine [extracellular] + ATP [cytoplasm] + H2O [cytoplasm] => ADP [cytoplasm] + L-alanylglycine [cytoplasm] + H+ [cytoplasm] + phosphate [cytoplasm] | several | - | ERR1022481.contigs.RAST.CDS.1367 or ERR1022481.contigs.RAST.CDS.1359 or ERR1022481.contigs.RAST.CDS.720 or ERR1022481.contigs.RAST.CDS.2939 or ERR1022481.contigs.RAST.CDS.2376 or ERR1022481.contigs.RAST.CDS.302 or ERR1022481.contigs.RAST.CDS.1702 or ERR1022481.contigs.RAST.CDS.2941 or ERR1022481.contigs.RAST.CDS.2374 or ERR1022481.contigs.RAST.CDS.722 or ERR1022481.contigs.RAST.CDS.1704 or ERR1022481.contigs.RAST.CDS.2942 or ERR1022481.contigs.RAST.CDS.1357 or ERR1022481.contigs.RAST.CDS.1703 or ERR1022481.contigs.RAST.CDS.565 or ERR1022481.contigs.RAST.CDS.1358 or ERR1022481.contigs.RAST.CDS.721 or ERR1022481.contigs.RAST.CDS.1366 or ERR1022481.contigs.RAST.CDS.2940 or ERR1022481.contigs.RAST.CDS.2375 or ERR1022481.contigs.RAST.CDS.298 or ERR1022481.contigs.RAST.CDS.2372 or ERR1022481.contigs.RAST.CDS.2215 or ERR1022481.contigs.RAST.CDS.1706 or ERR1022481.contigs.RAST.CDS.1493 or ERR1022481.contigs.RAST.CDS.1355 or ERR1022481.contigs.RAST.CDS.1351 or ERR1022481.contigs.RAST.CDS.724 or ERR1022481.contigs.RAST.CDS.450 | -
L-alanyl-L-histidine transport via ABC system | L-alanyl-L-histidine [extracellular] + ATP [cytoplasm] + H2O [cytoplasm] => ADP [cytoplasm] + L-alanyl-L-histidine [cytoplasm] + H+ [cytoplasm] + phosphate [cytoplasm] | several | - | ERR1022481.contigs.RAST.CDS.1367 or ERR1022481.contigs.RAST.CDS.1359 or ERR1022481.contigs.RAST.CDS.302 or ERR1022481.contigs.RAST.CDS.2376 or ERR1022481.contigs.RAST.CDS.1702 or ERR1022481.contigs.RAST.CDS.720 or ERR1022481.contigs.RAST.CDS.2939 or ERR1022481.contigs.RAST.CDS.722 or ERR1022481.contigs.RAST.CDS.2374 or ERR1022481.contigs.RAST.CDS.2941 or ERR1022481.contigs.RAST.CDS.1357 or ERR1022481.contigs.RAST.CDS.1704 or ERR1022481.contigs.RAST.CDS.2942 or ERR1022481.contigs.RAST.CDS.2940 or ERR1022481.contigs.RAST.CDS.1366 or ERR1022481.contigs.RAST.CDS.2375 or ERR1022481.contigs.RAST.CDS.1703 or ERR1022481.contigs.RAST.CDS.721 or ERR1022481.contigs.RAST.CDS.1358 or ERR1022481.contigs.RAST.CDS.565 or ERR1022481.contigs.RAST.CDS.298 or ERR1022481.contigs.RAST.CDS.450 or ERR1022481.contigs.RAST.CDS.724 or ERR1022481.contigs.RAST.CDS.1351 or ERR1022481.contigs.RAST.CDS.1355 or ERR1022481.contigs.RAST.CDS.1493 or ERR1022481.contigs.RAST.CDS.1706 or ERR1022481.contigs.RAST.CDS.2215 or ERR1022481.contigs.RAST.CDS.2372 | -
L-alanyl-L-leucine transport via ABC system | L-alanyl-L-leucine [extracellular] + ATP [cytoplasm] + H2O [cytoplasm] => ADP [cytoplasm] + L-alanyl-L-leucine [cytoplasm] + H+ [cytoplasm] + phosphate [cytoplasm] | several | - | ERR1022481.contigs.RAST.CDS.1367 or ERR1022481.contigs.RAST.CDS.1359 or ERR1022481.contigs.RAST.CDS.2376 or ERR1022481.contigs.RAST.CDS.302 or ERR1022481.contigs.RAST.CDS.1702 or ERR1022481.contigs.RAST.CDS.720 or ERR1022481.contigs.RAST.CDS.2939 or ERR1022481.contigs.RAST.CDS.2942 or ERR1022481.contigs.RAST.CDS.1704 or ERR1022481.contigs.RAST.CDS.1357 or ERR1022481.contigs.RAST.CDS.2374 or ERR1022481.contigs.RAST.CDS.2941 or ERR1022481.contigs.RAST.CDS.722 or ERR1022481.contigs.RAST.CDS.2375 or ERR1022481.contigs.RAST.CDS.1366 or ERR1022481.contigs.RAST.CDS.2940 or ERR1022481.contigs.RAST.CDS.721 or ERR1022481.contigs.RAST.CDS.1358 or ERR1022481.contigs.RAST.CDS.565 or ERR1022481.contigs.RAST.CDS.1703 or ERR1022481.contigs.RAST.CDS.298 or ERR1022481.contigs.RAST.CDS.2372 or ERR1022481.contigs.RAST.CDS.2215 or ERR1022481.contigs.RAST.CDS.1706 or ERR1022481.contigs.RAST.CDS.1493 or ERR1022481.contigs.RAST.CDS.1355 or ERR1022481.contigs.RAST.CDS.1351 or ERR1022481.contigs.RAST.CDS.724 or ERR1022481.contigs.RAST.CDS.450 | -
L-alanyl-L-threonine transport via ABC system | L-alanyl-L-threonine [extracellular] + ATP [cytoplasm] + H2O [cytoplasm] => ADP [cytoplasm] + L-alanyl-L-threonine [cytoplasm] + H+ [cytoplasm] + phosphate [cytoplasm] | several | - | ERR1022481.contigs.RAST.CDS.720 or ERR1022481.contigs.RAST.CDS.2939 or ERR1022481.contigs.RAST.CDS.302 or ERR1022481.contigs.RAST.CDS.2376 or ERR1022481.contigs.RAST.CDS.1702 or ERR1022481.contigs.RAST.CDS.1367 or ERR1022481.contigs.RAST.CDS.1359 or ERR1022481.contigs.RAST.CDS.1704 or ERR1022481.contigs.RAST.CDS.2942 or ERR1022481.contigs.RAST.CDS.1357 or ERR1022481.contigs.RAST.CDS.2374 or ERR1022481.contigs.RAST.CDS.2941 or ERR1022481.contigs.RAST.CDS.722 or ERR1022481.contigs.RAST.CDS.1703 or ERR1022481.contigs.RAST.CDS.721 or ERR1022481.contigs.RAST.CDS.1358 or ERR1022481.contigs.RAST.CDS.565 or ERR1022481.contigs.RAST.CDS.2940 or ERR1022481.contigs.RAST.CDS.1366 or ERR1022481.contigs.RAST.CDS.2375 or ERR1022481.contigs.RAST.CDS.298 or ERR1022481.contigs.RAST.CDS.1493 or ERR1022481.contigs.RAST.CDS.1706 or ERR1022481.contigs.RAST.CDS.2215 or ERR1022481.contigs.RAST.CDS.2372 or ERR1022481.contigs.RAST.CDS.1355 or ERR1022481.contigs.RAST.CDS.450 or ERR1022481.contigs.RAST.CDS.724 or ERR1022481.contigs.RAST.CDS.1351 | -
arbutin transport via PEP:Pyr PTS | Arbutin [extracellular] + Phosphoenolpyruvate [cytoplasm] => Arbutin 6-phosphate [cytoplasm] + Pyruvate [cytoplasm] | several | - | ERR1022481.contigs.RAST.CDS.204 and unknown genes | -
L-arabinose transport via ABC system | L-arabinose [extracellular] + ATP [cytoplasm] + H2O [cytoplasm] => ADP [cytoplasm] + L-arabinose [cytoplasm] + H+ [cytoplasm] + phosphate [cytoplasm] | several | 3.6.3.17 | ((ERR1022481.contigs.RAST.CDS.976 or ERR1022481.contigs.RAST.CDS.1919 or ERR1022481.contigs.RAST.CDS.1893 or ERR1022481.contigs.RAST.CDS.1342) and (ERR1022481.contigs.RAST.CDS.1113 or ERR1022481.contigs.RAST.CDS.320 or ERR1022481.contigs.RAST.CDS.1341 or ERR1022481.contigs.RAST.CDS.1892) and (ERR1022481.contigs.RAST.CDS.1891 or ERR1022481.contigs.RAST.CDS.476)) or ERR1022481.contigs.RAST.CDS.2047 or ERR1022481.contigs.RAST.CDS.465 or unknown genes and ERR1022481.contigs.RAST.CDS.3162) | -
arsenobetaine transport in via proton symport | Arsenobetaine [extracellular] + H+ [extracellular] <=> Arsenobetaine [cytoplasm] + H+ [cytoplasm] | several | - | ERR1022481.contigs.RAST.CDS.887 | -
Biotin transport via ABC system | ATP [cytoplasm] + Biotin [extracellular] + H2O [cytoplasm] => ADP [cytoplasm] + Biotin [cytoplasm] + H+ [cytoplasm] + phosphate [cytoplasm] | several | - | ERR1022481.contigs.RAST.CDS.1002 | -
Calcium transport via proton antiport, irreversible | calcium(2+) [extracellular] + H+ [cytoplasm] => calcium(2+) [cytoplasm] + H+ [extracellular] | several | - | - | -
Cob(1)alamin transport via ABC system | ATP [cytoplasm] + Cob(I)alamin [extracellular] + H2O [cytoplasm] => ADP [cytoplasm] + Cob(I)alamin [cytoplasm] + H+ [cytoplasm] + phosphate [cytoplasm] | several | 3.6.3.33 | (ERR1022481.contigs.RAST.CDS.1867 or ERR1022481.contigs.RAST.CDS.989) and unknown gene and ERR1022481.contigs.RAST.CDS.1865 and (ERR1022481.contigs.RAST.CDS.2400 or ERR1022481.contigs.RAST.CDS.988 or ERR1022481.contigs.RAST.CDS.1866) | -
Cob(II)alamin transport via ABC system | ATP [cytoplasm] + Cob(II)alamin [extracellular] + H2O [cytoplasm] => ADP [cytoplasm] + Cob(II)alamin [cytoplasm] + H+ [cytoplasm] + phosphate [cytoplasm] | several | - | (ERR1022481.contigs.RAST.CDS.988 or ERR1022481.contigs.RAST.CDS.2400 or ERR1022481.contigs.RAST.CDS.1866) and ERR1022481.contigs.RAST.CDS.1865 and (ERR1022481.contigs.RAST.CDS.1867 or ERR1022481.contigs.RAST.CDS.989) | -
cadmium transport out via ABC system | ATP [cytoplasm] + Cadmium [cytoplasm] + H2O [cytoplasm] => ADP [cytoplasm] + Cadmium [extracellular] + H+ [cytoplasm] + phosphate [cytoplasm] | several | 3.6.3.3, 3.6.3.46 | ERR1022481.contigs.RAST.CDS.318 or ERR1022481.contigs.RAST.CDS.2283 or ERR1022481.contigs.RAST.CDS.127 or ERR1022481.contigs.RAST.CDS.2864 | -
L-cysteinylglycine transport via ABC system | ATP [cytoplasm] + L-cysteinylglycine [extracellular] + H2O [cytoplasm] => ADP [cytoplasm] + L-cysteinylglycine [cytoplasm] + H+ [cytoplasm] + phosphate [cytoplasm] | several | - | ERR1022481.contigs.RAST.CDS.1702 or ERR1022481.contigs.RAST.CDS.302 or ERR1022481.contigs.RAST.CDS.2376 or ERR1022481.contigs.RAST.CDS.2939 or ERR1022481.contigs.RAST.CDS.720 or ERR1022481.contigs.RAST.CDS.1359 or ERR1022481.contigs.RAST.CDS.1367 or ERR1022481.contigs.RAST.CDS.1357 or ERR1022481.contigs.RAST.CDS.2942 or ERR1022481.contigs.RAST.CDS.1704 or ERR1022481.contigs.RAST.CDS.722 or ERR1022481.contigs.RAST.CDS.2941 or ERR1022481.contigs.RAST.CDS.2374 or ERR1022481.contigs.RAST.CDS.1703 or ERR1022481.contigs.RAST.CDS.565 or ERR1022481.contigs.RAST.CDS.1358 or ERR1022481.contigs.RAST.CDS.721 or ERR1022481.contigs.RAST.CDS.2940 or ERR1022481.contigs.RAST.CDS.1366 or ERR1022481.contigs.RAST.CDS.2375 or ERR1022481.contigs.RAST.CDS.298 or ERR1022481.contigs.RAST.CDS.1355 or ERR1022481.contigs.RAST.CDS.1351 or ERR1022481.contigs.RAST.CDS.450 or ERR1022481.contigs.RAST.CDS.724 or ERR1022481.contigs.RAST.CDS.2215 or ERR1022481.contigs.RAST.CDS.2372 or ERR1022481.contigs.RAST.CDS.1493 or ERR1022481.contigs.RAST.CDS.1706 | -
CO2 Transporter via Diffusion | CO2 [extracellular] <=> CO2 [cytoplasm] | several | - | - | -
cobalt transport in/out via permease (no H+) | Co2+ [cytoplasm] <=> Co2+ [extracellular] | several | - | - | -
chromate transport out via proton antiport | chromate [cytoplasm] + H+ [extracellular] <=> chromate [extracellular] + H+ [cytoplasm] | several | - | ERR1022481.contigs.RAST.CDS.2743 or ERR1022481.contigs.RAST.CDS.2742 | -
M-diaminopimelic acid ABC transport | meso-2,6-Diaminoheptanedioate [extracellular] + ATP [cytoplasm] + H2O [cytoplasm] => meso-2,6-Diaminoheptanedioate [cytoplasm] + ADP [cytoplasm] + H+ [cytoplasm] + phosphate [cytoplasm] | several | - | - | -
Fatty acid (dodecanoate) transport via facilitated irreversible diffusion | laurate [extracellular] <=> laurate [cytoplasm] | several | - | - | -
Dextrin uptake via ABC transporter | ATP [cytoplasm] + Dextrin [extracellular] + H2O [cytoplasm] => ADP [cytoplasm] + Dextrin [cytoplasm] + H+ [cytoplasm] + phosphate [cytoplasm] | several | - | - | -
D-Lactate Transport via Proton Symport | H+ [extracellular] + D-lactate [extracellular] <=> H+ [cytoplasm] + D-lactate [cytoplasm] | several | - | - | -
iron (II) transport via ABC system | ATP [cytoplasm] + Fe2+ [extracellular] + H2O [cytoplasm] => ADP [cytoplasm] + Fe2+ [cytoplasm] + H+ [cytoplasm] + phosphate [cytoplasm] | several | - | ERR1022481.contigs.RAST.CDS.1070 or ERR1022481.contigs.RAST.CDS.2860 | -
iron (III) transport via ABC system | ATP [cytoplasm] + Fe3+ [extracellular] + H2O [cytoplasm] => ADP [cytoplasm] + Fe3+ [cytoplasm] + H+ [cytoplasm] + phosphate [cytoplasm] | several | 3.6.3.30 | - | -
Folate Transport via Proton Symport | Folate [extracellular] + H+ [extracellular] <=> Folate [cytoplasm] + H+ [cytoplasm] | several | - | - | -
formate transport in via proton symport | Formate [extracellular] + H+ [extracellular] <=> Formate [cytoplasm] + H+ [cytoplasm] | several | - | ERR1022481.contigs.RAST.CDS.1628 | -
D-fructose transport via PEP:Pyr PTS | D-Fructose [extracellular] + Phosphoenolpyruvate [cytoplasm] => D-Fructose 1-phosphate [cytoplasm] + Pyruvate [cytoplasm] | several | - | ERR1022481.contigs.RAST.CDS.206 and ERR1022481.contigs.RAST.CDS.206 and ERR1022481.contigs.RAST.CDS.204 and unknown gene and ERR1022481.contigs.RAST.CDS.206 | -
Galactitol transport via PEP:Pyr PTS | galactitol [extracellular] + Phosphoenolpyruvate [cytoplasm] => Galactitol 1-phosphate [cytoplasm] + Pyruvate [cytoplasm] | several | - | unknown gene and ERR1022481.contigs.RAST.CDS.204 and unknown genes | -
D-galactose transport via ABC system | ATP [cytoplasm] + D-Galactose [extracellular] + H2O [cytoplasm] => ADP [cytoplasm] + D-Galactose [cytoplasm] + H+ [cytoplasm] + phosphate [cytoplasm] | several | 3.6.3.17 | ERR1022481.contigs.RAST.CDS.789 and ERR1022481.contigs.RAST.CDS.788 and ERR1022481.contigs.RAST.CDS.784 | -
D-glucosamine transport via PEP:Pyr PTS | D-Glucosamine [extracellular] + Phosphoenolpyruvate [cytoplasm] => D-Glucosamine 6-phosphate [cytoplasm] + Pyruvate [cytoplasm] | several | - | unknown gene and ERR1022481.contigs.RAST.CDS.204 | -
D-glucose transport via ABC system | ATP [cytoplasm] + D-glucose [extracellular] + H2O [cytoplasm] => ADP [cytoplasm] + D-glucose [cytoplasm] + H+ [cytoplasm] + phosphate [cytoplasm] | several | 3.6.3.17 | ((ERR1022481.contigs.RAST.CDS.1892 or ERR1022481.contigs.RAST.CDS.1341 or ERR1022481.contigs.RAST.CDS.320 or ERR1022481.contigs.RAST.CDS.1113) and (ERR1022481.contigs.RAST.CDS.476 or ERR1022481.contigs.RAST.CDS.1891) and (ERR1022481.contigs.RAST.CDS.1893 or ERR1022481.contigs.RAST.CDS.1342 or ERR1022481.contigs.RAST.CDS.1919 or ERR1022481.contigs.RAST.CDS.976)) or ERR1022481.contigs.RAST.CDS.2047 or ERR1022481.contigs.RAST.CDS.465 | -
D-glucose transport via PEP:Pyr PTS | D-glucose [extracellular] + Phosphoenolpyruvate [cytoplasm] => D-Glucose 6-phosphate [cytoplasm] + Pyruvate [cytoplasm] | several | - | unknown genes and ERR1022481.contigs.RAST.CDS.668) or unknown genes and ERR1022481.contigs.RAST.CDS.668 and ERR1022481.contigs.RAST.CDS.204) | -
L-glutamine transport via ABC system | ATP [cytoplasm] + L-glutamine [extracellular] + H2O [cytoplasm] => ADP [cytoplasm] + L-glutamine [cytoplasm] + H+ [cytoplasm] + phosphate [cytoplasm] | several | 3.6.3.21 | unknown genes and ERR1022481.contigs.RAST.CDS.1765 | -
Glycyl-L-asparagine transport via ABC system | ATP [cytoplasm] + Glycyl-L-asparagine [extracellular] + H2O [cytoplasm] => ADP [cytoplasm] + Glycyl-L-asparagine [cytoplasm] + H+ [cytoplasm] + phosphate [cytoplasm] | several | - | ERR1022481.contigs.RAST.CDS.2939 or ERR1022481.contigs.RAST.CDS.720 or ERR1022481.contigs.RAST.CDS.1702 or ERR1022481.contigs.RAST.CDS.2376 or ERR1022481.contigs.RAST.CDS.302 or ERR1022481.contigs.RAST.CDS.1359 or ERR1022481.contigs.RAST.CDS.1367 or ERR1022481.contigs.RAST.CDS.1357 or ERR1022481.contigs.RAST.CDS.2942 or ERR1022481.contigs.RAST.CDS.1704 or ERR1022481.contigs.RAST.CDS.722 or ERR1022481.contigs.RAST.CDS.2374 or ERR1022481.contigs.RAST.CDS.2941 or ERR1022481.contigs.RAST.CDS.1703 or ERR1022481.contigs.RAST.CDS.721 or ERR1022481.contigs.RAST.CDS.565 or ERR1022481.contigs.RAST.CDS.1358 or ERR1022481.contigs.RAST.CDS.2940 or ERR1022481.contigs.RAST.CDS.1366 or ERR1022481.contigs.RAST.CDS.2375 or ERR1022481.contigs.RAST.CDS.298 or ERR1022481.contigs.RAST.CDS.1355 or ERR1022481.contigs.RAST.CDS.1351 or ERR1022481.contigs.RAST.CDS.724 or ERR1022481.contigs.RAST.CDS.450 or ERR1022481.contigs.RAST.CDS.2372 or ERR1022481.contigs.RAST.CDS.2215 or ERR1022481.contigs.RAST.CDS.1706 or ERR1022481.contigs.RAST.CDS.1493 | -
Glycyl-L-aspartate transport via ABC system | ATP [cytoplasm] + Glycyl-L-aspartate [extracellular] + H2O [cytoplasm] => ADP [cytoplasm] + Glycyl-L-aspartate [cytoplasm] + H+ [cytoplasm] + phosphate [cytoplasm] | several | - | ERR1022481.contigs.RAST.CDS.2376 or ERR1022481.contigs.RAST.CDS.302 or ERR1022481.contigs.RAST.CDS.1702 or ERR1022481.contigs.RAST.CDS.720 or ERR1022481.contigs.RAST.CDS.2939 or ERR1022481.contigs.RAST.CDS.1367 or ERR1022481.contigs.RAST.CDS.1359 or ERR1022481.contigs.RAST.CDS.1704 or ERR1022481.contigs.RAST.CDS.2942 or ERR1022481.contigs.RAST.CDS.1357 or ERR1022481.contigs.RAST.CDS.2941 or ERR1022481.contigs.RAST.CDS.2374 or ERR1022481.contigs.RAST.CDS.722 or ERR1022481.contigs.RAST.CDS.1703 or ERR1022481.contigs.RAST.CDS.565 or ERR1022481.contigs.RAST.CDS.1358 or ERR1022481.contigs.RAST.CDS.721 or ERR1022481.contigs.RAST.CDS.1366 or ERR1022481.contigs.RAST.CDS.2940 or ERR1022481.contigs.RAST.CDS.2375 or ERR1022481.contigs.RAST.CDS.298 or ERR1022481.contigs.RAST.CDS.1706 or ERR1022481.contigs.RAST.CDS.1493 or ERR1022481.contigs.RAST.CDS.2372 or ERR1022481.contigs.RAST.CDS.2215 or ERR1022481.contigs.RAST.CDS.724 or ERR1022481.contigs.RAST.CDS.450 or ERR1022481.contigs.RAST.CDS.1351 or ERR1022481.contigs.RAST.CDS.1355 | -
Glycine betaine transport via proton symport, reversible | glycine betaine [extracellular] + H+ [extracellular] <=> glycine betaine [cytoplasm] + H+ [cytoplasm] | several | - | ERR1022481.contigs.RAST.CDS.887 | -
sn-Glycerol 3-phosphate transport via ABC system | ATP [cytoplasm] + Glycerol 3-phosphate [extracellular] + H2O [cytoplasm] => ADP [cytoplasm] + Glycerol 3-phosphate [cytoplasm] + H+ [cytoplasm] + phosphate [cytoplasm] | several | 3.6.3.20 | ERR1022481.contigs.RAST.CDS.312 or ERR1022481.contigs.RAST.CDS.468 | -
Gly-Cys ABC transporter | ATP [cytoplasm] + Gly-Cys [extracellular] + H2O [cytoplasm] => ADP [cytoplasm] + Gly-Cys [cytoplasm] + H+ [cytoplasm] + phosphate [cytoplasm] | several | - | ERR1022481.contigs.RAST.CDS.1359 or ERR1022481.contigs.RAST.CDS.1367 or ERR1022481.contigs.RAST.CDS.1702 or ERR1022481.contigs.RAST.CDS.2376 or ERR1022481.contigs.RAST.CDS.302 or ERR1022481.contigs.RAST.CDS.2939 or ERR1022481.contigs.RAST.CDS.720 or ERR1022481.contigs.RAST.CDS.2942 or ERR1022481.contigs.RAST.CDS.1704 or ERR1022481.contigs.RAST.CDS.1357 or ERR1022481.contigs.RAST.CDS.2374 or ERR1022481.contigs.RAST.CDS.2941 or ERR1022481.contigs.RAST.CDS.722 or ERR1022481.contigs.RAST.CDS.721 or ERR1022481.contigs.RAST.CDS.565 or ERR1022481.contigs.RAST.CDS.1358 or ERR1022481.contigs.RAST.CDS.1703 or ERR1022481.contigs.RAST.CDS.2375 or ERR1022481.contigs.RAST.CDS.2940 or ERR1022481.contigs.RAST.CDS.1366 or ERR1022481.contigs.RAST.CDS.298 or ERR1022481.contigs.RAST.CDS.1355 or ERR1022481.contigs.RAST.CDS.1351 or ERR1022481.contigs.RAST.CDS.724 or ERR1022481.contigs.RAST.CDS.450 or ERR1022481.contigs.RAST.CDS.2372 or ERR1022481.contigs.RAST.CDS.2215 or ERR1022481.contigs.RAST.CDS.1706 or ERR1022481.contigs.RAST.CDS.1493 | -
Glycyl-L-glutamine transport via ABC system | ATP [cytoplasm] + Glycyl-L-glutamine [extracellular] + H2O [cytoplasm] => ADP [cytoplasm] + Glycyl-L-glutamine [cytoplasm] + H+ [cytoplasm] + phosphate [cytoplasm] | several | - | ERR1022481.contigs.RAST.CDS.1367 or ERR1022481.contigs.RAST.CDS.1359 or ERR1022481.contigs.RAST.CDS.2376 or ERR1022481.contigs.RAST.CDS.302 or ERR1022481.contigs.RAST.CDS.1702 or ERR1022481.contigs.RAST.CDS.720 or ERR1022481.contigs.RAST.CDS.2939 or ERR1022481.contigs.RAST.CDS.722 or ERR1022481.contigs.RAST.CDS.2941 or ERR1022481.contigs.RAST.CDS.2374 or ERR1022481.contigs.RAST.CDS.1357 or ERR1022481.contigs.RAST.CDS.2942 or ERR1022481.contigs.RAST.CDS.1704 or ERR1022481.contigs.RAST.CDS.1703 or ERR1022481.contigs.RAST.CDS.565 or ERR1022481.contigs.RAST.CDS.1358 or ERR1022481.contigs.RAST.CDS.721 or ERR1022481.contigs.RAST.CDS.1366 or ERR1022481.contigs.RAST.CDS.2940 or ERR1022481.contigs.RAST.CDS.2375 or ERR1022481.contigs.RAST.CDS.298 or ERR1022481.contigs.RAST.CDS.1706 or ERR1022481.contigs.RAST.CDS.1493 or ERR1022481.contigs.RAST.CDS.2372 or ERR1022481.contigs.RAST.CDS.2215 or ERR1022481.contigs.RAST.CDS.1355 or ERR1022481.contigs.RAST.CDS.724 or ERR1022481.contigs.RAST.CDS.450 or ERR1022481.contigs.RAST.CDS.1351 | -